A KEGG organism pathway
Organism: Aristaeella lactis (Prokaryotes > Bacteria > Clostridia > Aristaeella)
Genes are placed on KEGG's reference pathway by orthology. The organism may not use every step.
Only part of this genome's gene assignments is listed here.

Reactions:
  5,6-Dihydrouracil <=> Uracil. 5,6-Dihydrouracil + NAD+ <=> Uracil + NADH + H+ (R00977, EC 1.3.1.1). Catalysed by dihydropyrimidine dehydrogenase (NAD+) subunit PreA: preA (JYE50_14605).

This pathway is beta-Alanine metabolism - Aristaeella lactis.
KEGG pathway alac00410
Class: Metabolism > Metabolism of other amino acids
